A KEGG organism pathway
Organism: Azospirillum humicireducens (Prokaryotes > Bacteria > Alphaproteobacteria > Azospirillum)
Genes are placed on KEGG's reference pathway by orthology. The organism may not use every step.

## Reactions
- Citrate + Spermidine => N-Citryl-spermidine. Spermidine + Citrate + ATP <=> N-Citryl-spermidine + AMP + Diphosphate (R12596, EC 6.3.2.-). Catalysed by spermidine-citrate ligase: A6A40_15745.
- N-Citryl-spermidine => N8,N'8-Citryl-bis(spermidine). N-Citryl-spermidine + Spermidine + ATP <=> N8,N'8-Citryl-bis(spermidine) + AMP + Diphosphate (R12598, EC 6.3.2.-). Catalysed by 3,4-dihydroxybenzoyl-citryl-spermidine/N-citryl-spermidine--spermidine ligase: A6A40_15750.
- N1-(3,4-Dihydroxybenzoyl)-N8-citryl spermidine => N1-(3,4-Dihydroxybenzoyl)-N8,N'8-citryl-bis(spermidine). N1-(3,4-Dihydroxybenzoyl)-N8-citryl spermidine + Spermidine + ATP <=> N1-(3,4-Dihydroxybenzoyl)-N8,N'8-citryl-bis(spermidine) + AMP + Diphosphate (R12599, EC 6.3.2.-). Catalysed by 3,4-dihydroxybenzoyl-citryl-spermidine/N-citryl-spermidine--spermidine ligase: A6A40_15750.

## Other genes on the map
- A6A40_15755: acyl-CoA synthetase [K24110; EC 6.2.1.62]
- A6A40_15760: phosphopantetheine-binding protein [K24112; EC 2.-.-.-]
- A6A40_15765: sugar phosphate isomerase/epimerase [K15652; EC 4.2.1.118]

## Compounds on the reference map, across all species
Citrate; 2,3-Dihydroxybenzoate; 3,4-Dihydroxybenzoate; Chorismate; Spermidine; Salicylate; Isochorismate; 3-Dehydroshikimate; (2S,3S)-2,3-Dihydro-2,3-dihydroxybenzoate; Enterochelin; Vibriobactin; Pyochelin; Yersiniabactin; Mycobactin S; Corynebactin; Myxochelin A; Myxochelin B; 3,4-Dihydroxybenzoyl-[aryl-carrier protein]; (3,4-Dihydroxybenzoyl)adenylate; N-Citryl-spermidine; N1-(3,4-Dihydroxybenzoyl)-N8-citryl spermidine; N8,N'8-Citryl-bis(spermidine); N1-(3,4-Dihydroxybenzoyl)-N8,N'8-citryl-bis(spermidine); Petrobactin

Name of this pathway: Biosynthesis of siderophore group nonribosomal peptides - Azospirillum humicireducens
KEGG pathway ahu01053
Class: Metabolism > Metabolism of terpenoids and polyketides

## Related pathways
- Phenylalanine, tyrosine and tryptophan biosynthesis
